Organism: Desulfosporosinus hippei DSM 8344. Proteins placed by automatic annotation (unreviewed entries).

Sub-pathway: 2-oxobutanoate from L-threonine
Step 1 of 1: threonine ammonia-lyase (EC 4.3.1.19). Genes: SAMN05443529_102192 (A0A1G7TDF7)
  L-threonine = 2-oxobutanoate + NH4(+) [RHEA:22108]

Sub-pathway: 2-oxobutanoate from pyruvate
Step 1 of 3: (R)-citramalate synthase (EC 2.3.3.21). Genes: SAMN05443529_11848 (A0A1G8EZL7)
  pyruvate + acetyl-CoA + H2O = (3R)-citramalate + CoA + H(+) [RHEA:19045]

Sub-pathway: L-isoleucine from 2-oxobutanoate
Step 1 of 4: acetolactate synthase (EC 2.2.1.6). Genes: SAMN05443529_11136 (A0A1G8AKJ6), SAMN05443529_11137 (A0A1G8AKY8), SAMN05443529_12374 (A0A1G8GVS2), SAMN05443529_12375 (A0A1G8GVX7), SAMN05443529_12650 (A0A1G8HSK8), SAMN05443529_12651 (A0A1G8HSP4)
  2 pyruvate + H(+) = (2S)-2-acetolactate + CO2 [RHEA:25249]
Step 2 of 4: ketol-acid reductoisomerase (NADP(+)) (EC 1.1.1.86); ketol-acid reductoisomerase [NAD(P)(+)] (EC 1.1.1.383). Genes: ilvC (SAMN05443529_12652, A0A1G8HSS4)
  (2R)-2,3-dihydroxy-3-methylbutanoate + NADP(+) = (2S)-2-acetolactate + NADPH + H(+) [RHEA:22068]
  (2R,3R)-2,3-dihydroxy-3-methylpentanoate + NADP(+) = (S)-2-ethyl-2-hydroxy-3-oxobutanoate + NADPH + H(+) [RHEA:13493]
Step 3 of 4: dihydroxy-acid dehydratase (EC 4.2.1.9). Genes: ilvD (SAMN05443529_12637, A0A1G8HR37)
  (2R)-2,3-dihydroxy-3-methylbutanoate = 3-methyl-2-oxobutanoate + H2O [RHEA:24809]
  (2R,3R)-2,3-dihydroxy-3-methylpentanoate = (S)-3-methyl-2-oxopentanoate + H2O [RHEA:27694]
Step 4 of 4: branched-chain-amino-acid transaminase (EC 2.6.1.42). Genes: ilvE (SAMN05443529_12649, A0A1G8HSG0)
  L-isoleucine + 2-oxoglutarate = (S)-3-methyl-2-oxopentanoate + L-glutamate [RHEA:24801]
  L-leucine + 2-oxoglutarate = 4-methyl-2-oxopentanoate + L-glutamate [RHEA:18321]
  L-valine + 2-oxoglutarate = 3-methyl-2-oxobutanoate + L-glutamate [RHEA:24813]
Step 4 of 4: branched-chain-amino-acid transaminase (EC 2.6.1.42). Genes: SAMN05443529_12122 (A0A1G8G0Q1)
  L-isoleucine + 2-oxoglutarate = (S)-3-methyl-2-oxopentanoate + L-glutamate [RHEA:24801]
  L-valine + 2-oxoglutarate = 3-methyl-2-oxobutanoate + L-glutamate [RHEA:24813]
  L-leucine + 2-oxoglutarate = 4-methyl-2-oxopentanoate + L-glutamate [RHEA:18321]

Pathway: L-isoleucine biosynthesis (amino-acid biosynthesis) in Desulfosporosinus hippei DSM 8344.
